EMBL GEMs Kiloniella laminariae DSM 19542: Glycine and Serine Metabolism
Organism: Kiloniella laminariae DSM 19542
11 reactions and 16 genes.
The model file names no subsystems; reactions are grouped by the subsystem or pathway that their identifiers have in BiGG, VMH, KEGG or MetaCyc, so a group may be only a fragment of its pathway.

1. Alanine glyoxylate aminotransferase  irreversible, EC 2.6.1.44
   L-Alanine + Glyoxylate ⇌ Glycine + Pyruvate  (cytosol)
   Genes: WP_020592101.1

2. Glycine hydroxymethyltransferase, reversible, EC 2.1.2.1
   L-Serine + 5,6,7,8-Tetrahydrofolate ⇌ Glycine + H2O + 5,10-Methylenetetrahydrofolate  (cytosol)
   Genes: WP_020593320.1

3. Glycine C-acetyltransferase, EC 2.3.1.37
   Acetyl-CoA + Glycine ⇌ L-2-Amino-3-oxobutanoate + Coenzyme A  (cytosol)
   Genes: WP_020590366.1

4. D-serine dehydrogenase
   Nicotinamide adenine dinucleotide phosphate + D-Serine ⇌ 2-Aminomalonate semialdehyde + H+ + Nicotinamide adenine dinucleotide phosphate - reduced  (cytosol)
   Genes: WP_020593106.1

5. L-serine dehydrogenase, EC 1.1.1.276
   Nicotinamide adenine dinucleotide phosphate + L-Serine ⇌ 2-Aminomalonate semialdehyde + H+ + Nicotinamide adenine dinucleotide phosphate - reduced  (cytosol)
   Genes: WP_020593106.1 or WP_020594051.1

6. Glycerate kinase, EC 2.7.1.31
   ATP + (R)-Glycerate → D-Glycerate 2-phosphate + ADP + H+  (cytosol)
   Genes: WP_020591189.1

7. Phosphoglycerate dehydrogenase, EC 1.1.1.95
   3-Phospho-D-glycerate + Nicotinamide adenine dinucleotide → 3-Phosphohydroxypyruvate + H+ + Nicotinamide adenine dinucleotide - reduced  (cytosol)
   Genes: WP_020592884.1 or WP_020593641.1 or WP_026261761.1

8. Phosphoserine transaminase, EC 2.6.1.52
   3-Phosphohydroxypyruvate + L-Glutamate → 2-Oxoglutarate + O-Phospho-L-serine  (cytosol)
   Genes: WP_020594382.1

9. Phosphoserine phosphatase (L-serine), EC 3.1.3.3
   H2O + O-Phospho-L-serine → Phosphate + L-Serine  (cytosol)
   Genes: WP_020594336.1

10. L-serine deaminase, EC 4.3.1.19
   L-Serine → Ammonium + Pyruvate  (cytosol)
   Genes: WP_020591407.1 or WP_020592121.1 or WP_020593338.1 or WP_020593988.1

11. L-threonine dehydrogenase, EC 1.1.1.103
   Nicotinamide adenine dinucleotide + L-Threonine → L-2-Amino-3-oxobutanoate + H+ + Nicotinamide adenine dinucleotide - reduced  (cytosol)
   Genes: WP_020590365.1

Genes: WP_020592101.1, WP_020593106.1, WP_020593320.1, WP_020590366.1, WP_020591189.1, WP_020594051.1, WP_020592884.1, WP_020593641.1, WP_026261761.1, WP_020594382.1, WP_020594336.1, WP_020591407.1, WP_020592121.1, WP_020593338.1, WP_020593988.1, WP_020590365.1